Pathway: Ribosome - Mycetomoellerius zeteki
KEGG pathway mzt03010
Organism: Mycetomoellerius zeteki (Eukaryotes > Animals > Insects > Hymenoptera)
Genes are placed on KEGG's reference pathway by orthology. The organism may not use every step.
Only part of this genome's gene assignments is listed here.
Class: Genetic Information Processing > Translation

Genes:
* mRpL1 (108726103): large subunit ribosomal protein L1 [K02863]
* RpL10Ab (108726653): large subunit ribosomal protein L10Ae [K02865]
* RpL10 (108722631): large subunit ribosomal protein L10e [K02866]
* mRpL11 (108727266): large subunit ribosomal protein L11 [K02867]
* 108724109: large subunit ribosomal protein L11e [K02868]
* RpL11 (108724111): large subunit ribosomal protein L11e [K02868]
* RpL12 (108725809): large subunit ribosomal protein L12e [K02870]
* RpL13A (108722936): large subunit ribosomal protein L13Ae [K02872]
* RpL13 (108721718): large subunit ribosomal protein L13e [K02873]
* mRpL14 (108724351): large subunit ribosomal protein L14 [K02874]
* RpL14 (108721129): large subunit ribosomal protein L14e [K02875]
* mRpL15 (108731650): large subunit ribosomal protein L15 [K02876]
* RpL15 (108723376): large subunit ribosomal protein L15e [K02877]
* 108728809: large subunit ribosomal protein L16 [K02878]
* mRpL17 (108727494): large subunit ribosomal protein L17 [K02879]
* mRpL18 (108722955): large subunit ribosomal protein L18 [K02881]
* RpL18A (108722716): large subunit ribosomal protein L18Ae [K02882]
* RpL18 (108732048): large subunit ribosomal protein L18e [K02883]
* RpL19 (108722333): large subunit ribosomal protein L19e [K02885]
* mRpL20 (108730696): large subunit ribosomal protein L20 [K02887]
* mRpL21 (108730944): large subunit ribosomal protein L21 [K02888]
* RpL21 (108730019): large subunit ribosomal protein L21e [K02889]
* mRpL22 (108723841): large subunit ribosomal protein L22 [K02890]
* 108724711: large subunit ribosomal protein L22e [K02891]
* mRpL23 (108724010): large subunit ribosomal protein L23 [K02892]
* RpL23A (108725703): large subunit ribosomal protein L23Ae [K02893]
* RpL23 (108729151): large subunit ribosomal protein L23e [K02894]
* mRpL24 (108722291): large subunit ribosomal protein L24 [K02895]
* RpL24 (108725123): large subunit ribosomal protein L24e [K02896]
* RpL24-like (108729015): large subunit ribosomal protein L24e [K02896]
* RpL26 (108727671): large subunit ribosomal protein L26e [K02898]
* mRpL27 (108725893): large subunit ribosomal protein L27 [K02899]
* RpL27A (108729948): large subunit ribosomal protein L27Ae [K02900]
* RpL27 (108720393): large subunit ribosomal protein L27e [K02901]
* mRpL28 (108726377): large subunit ribosomal protein L28 [K02902]
* RpL28 (108720505): large subunit ribosomal protein L28e [K02903]
* RpL29 (108721418): large subunit ribosomal protein L29e [K02905]
* mRpL3 (108731815): large subunit ribosomal protein L3 [K02906]
* mRpL30 (108731982): large subunit ribosomal protein L30 [K02907]
* RpL30 (108723745): large subunit ribosomal protein L30e [K02908]
* RpL31 (108721027): large subunit ribosomal protein L31e [K02910]
* mRpL32 (108720949): large subunit ribosomal protein L32 [K02911]
* RpL32 (108729479): large subunit ribosomal protein L32e [K02912]
* mRpL33 (108727464): large subunit ribosomal protein L33 [K02913]
* mRpL34 (108722262): large subunit ribosomal protein L34 [K02914]
* 108724702: large subunit ribosomal protein L34e [K02915]
* mRpL35 (108729031): large subunit ribosomal protein L35 [K02916]
* RpL35A (108723494): large subunit ribosomal protein L35Ae [K02917]
* 108732072: large subunit ribosomal protein L35e [K02918]
* RpL36 (108722161): large subunit ribosomal protein L36e [K02920]
* 108727165: large subunit ribosomal protein L36e [K02920]
* RpL37A (108720716): large subunit ribosomal protein L37Ae [K02921]
* RpL37-1 (108721072): large subunit ribosomal protein L37e [K02922]
* RpL38 (108722157): large subunit ribosomal protein L38e [K02923]
* RpL39 (108723843): large subunit ribosomal protein L39e [K02924]
* RpL3 (108729250): large subunit ribosomal protein L3e [K02925]
* RpL40 (108727433): ubiquitin-large subunit ribosomal protein L40e [K02927]
* RpL4 (108731490): large subunit ribosomal protein L4e [K02930]
* RpL6 (108729688): large subunit ribosomal protein L6e [K02934]
* RpL7A (108722005): large subunit ribosomal protein L7Ae [K02936]
* RpL7 (108729745): large subunit ribosomal protein L7e [K02937]
* RpL8 (108722599): large subunit ribosomal protein L8e [K02938]
* mRpL9 (108730607): large subunit ribosomal protein L9 [K02939]
* RpL9 (108725598): large subunit ribosomal protein L9e [K02940]
* RpLP0 (108721473): large subunit ribosomal protein LP0 [K02941]
* 108725804: large subunit ribosomal protein LP1 [K02942]
* RpLP2 (108732151): large subunit ribosomal protein LP2 [K02943]
* 108731935: small subunit ribosomal protein S10e [K02947]
* mRpS11 (108722944): small subunit ribosomal protein S11 [K02948]
* RpS11 (108724496): small subunit ribosomal protein S11e [K02949]
* tko (108721950): small subunit ribosomal protein S12 [K02950]
* RpS12 (108730652): small subunit ribosomal protein S12e [K02951]
* RpS13 (108722084): small subunit ribosomal protein S13e [K02953]
* mRpS14 (108730614): small subunit ribosomal protein S14 [K02954]
* Rps14 (108726318): small subunit ribosomal protein S14e [K02955]
* bonsai (108730575): small subunit ribosomal protein S15 [K02956]
* 108722835: small subunit ribosomal protein S15Ae [K02957]
* RpS15 (108730110): small subunit ribosomal protein S15e [K02958]
* mRpS16 (108730279): small subunit ribosomal protein S16 [K02959]
* RpS16 (108721215): small subunit ribosomal protein S16e [K02960]
* mRpS17 (108722961): small subunit ribosomal protein S17 [K02961]
* mRpS18C (108722809): small subunit ribosomal protein S18 [K02963]
* mRpS18A (108723914): small subunit ribosomal protein S18 [K02963]
* RpS18 (108728285): small subunit ribosomal protein S18e [K02964]
* 108729586: small subunit ribosomal protein S18e [K02964]
* 108720606: 40S ribosomal protein S19a [K02966]
* 108721931: 40S ribosomal protein S19 [K02966]
* mRpS2 (108731466): small subunit ribosomal protein S2 [K02967]
* RpS20 (108731832): small subunit ribosomal protein S20e [K02969]
* mRpS21 (108727264): small subunit ribosomal protein S21 [K02970]
* RpS21 (108728327): small subunit ribosomal protein S21e [K02971]
* RpS23 (108720693): small subunit ribosomal protein S23e [K02973]
* RpS24 (108729992): small subunit ribosomal protein S24e [K02974]
* RpS26 (108730348): small subunit ribosomal protein S26e [K02976]
* RpS27A (108723694): ubiquitin-small subunit ribosomal protein S27Ae [K02977]
* RpS27 (108721199): small subunit ribosomal protein S27e [K02978]
* RpS29 (108722533): small subunit ribosomal protein S29e [K02980]
* 108720890: small subunit ribosomal protein S2e [K02981]
* RpS2 (108721239): small subunit ribosomal protein S2e [K02981]
* RpS30 (108721497): small subunit ribosomal protein S30e [K02983]
* RpS3A (108730327): small subunit ribosomal protein S3Ae [K02984]
* RpS4 (108720767): small subunit ribosomal protein S4e [K02987]
* mRpS5 (108721552): small subunit ribosomal protein S5 [K02988]
* RpS5a (108729378): small subunit ribosomal protein S5e [K02989]
* mRpS6 (108722967): small subunit ribosomal protein S6 [K02990]
* RpS6 (108722713): small subunit ribosomal protein S6e [K02991]
* mRpS7 (108727531): small subunit ribosomal protein S7 [K02992]
* RpS8 (108726099): small subunit ribosomal protein S8e [K02995]
* mRpS9 (108728451): small subunit ribosomal protein S9 [K02996]
* RpS9 (108727796): small subunit ribosomal protein S9e [K02997]
* sta (108720434): small subunit ribosomal protein SAe [K02998]
* Rack1 (108728201): guanine nucleotide-binding protein subunit beta-2-like 1 protein [K14753]
* 108724642: uncharacterized protein [K16830]
* mRpS22 (108721501): small subunit ribosomal protein S22 [K17401]
* mRpS23 (108720517): small subunit ribosomal protein S23 [K17402]
* mRpS24 (108720281): small subunit ribosomal protein S24 [K17403]
* mRpS25 (108726985): small subunit ribosomal protein S25 [K17404]
* mRpS26 (108722554): small subunit ribosomal protein S26 [K17405]
* 108723945: small subunit ribosomal protein S27 [K17406]
* mRpS28 (108724350): small subunit ribosomal protein S28 [K17407]
* mRpS29 (108724943): small subunit ribosomal protein S29 [K17408]
* mRpS30 (108728321): small subunit ribosomal protein S30 [K17409]
* mRpS31 (108725351): small subunit ribosomal protein S31 [K17410]
* mRpS33 (108721775): small subunit ribosomal protein S33 [K17411]
* mRpS34 (108724473): small subunit ribosomal protein S34 [K17412]
* mRpS35 (108722134): small subunit ribosomal protein S35 [K17413]
* 108731608: small subunit ribosomal protein S36 [K17414]
* mRpL37 (108720267): large subunit ribosomal protein L37 [K17418]
* mRpL38 (108729449): large subunit ribosomal protein L38 [K17419]
* mRpL39 (108725758): large subunit ribosomal protein L39 [K17420]
* mRpL41 (108721892): large subunit ribosomal protein L41 [K17422]
* mRpL42 (108726505): large subunit ribosomal protein L42 [K17423]
* mRpL43 (108727141): large subunit ribosomal protein L43 [K17424]
* mRpL44 (108729887): large subunit ribosomal protein L44 [K17425; EC 3.1.26.-]
* mRpL46 (108731802): large subunit ribosomal protein L46 [K17427]
* mRpL47 (108721597): large subunit ribosomal protein L47 [K17428]
* mRpL49 (108722873): large subunit ribosomal protein L49 [K17430]
* mRpL50 (108732194): large subunit ribosomal protein L50 [K17431]
* mRpL51 (108730882): large subunit ribosomal protein L51 [K17432]
* mRpL54 (108728252): large subunit ribosomal protein L54 [K17435]
* mRpL55 (108721040): large subunit ribosomal protein L55 [K17436]
* 108730959: pentatricopeptide repeat domain-containing protein 3 (small subunit ribosomal protein S39) [K17659]
